Lateral root development

Organism: Oryza nivara
Source: Plant Reactome R-ONI-9030693; GO: lateral root development (GO:0048527)

Inferred computationally, by protein orthology, from the curated rice pathway; names of forms and residue numbers follow that pathway's proteins.

Parent pathway: Root structure development
Sub-pathways:
- Lateral root initiation (followed by: Lateral root emergence)
- Lateral root emergence

Members (sub-pathways included) (6): ONIVA01G12040, ONIVA01G35630, ONIVA02G01510, ONIVA03G27960, ONIVA03G34990, ONIVA05G03420